Pathway: Folate transport and metabolism - Hydrogenibacillus sp. N12
KEGG pathway hyi04981
Organism: Hydrogenibacillus sp. N12 (Prokaryotes > Bacteria > Bacilli > Hydrogenibacillus)
Projected from a reference pathway through KEGG orthologs, so not all of it need apply to this organism.
Class: Organismal Systems > Digestive system

## Genes
* K2M58_11370: 5-formyltetrahydrofolate cyclo-ligase [K01934; EC 6.3.3.2]
* K2M58_08895: dihydrofolate reductase [K00287; EC 1.5.1.3]
* K2M58_12115: serine hydroxymethyltransferase [K00600; EC 2.1.2.1]
